Peptide metabolism in Megamonas rupellensis DSM 19944
Subsystem of AGORA2 Megamonas rupellensis DSM 19944, a genome-scale metabolic model of Megamonas rupellensis DSM 19944, version 2.01. It holds 18 reactions and 4 genes.
Reactions are grouped by the subsystem they have in other AGORA2 strains.

1. Hydrolysis of L-alanyl-L-aspartate (ALAASP1c), EC 3.4.11.23
   L-alanyl-L-aspartate + H2O <=> L-alanine + L-aspartate  (cytoplasm)
   Genes: F553_RS0102990 or F553_RS0105540 or pepD [F553_RS0107545] or iadA [F553_RS0111065]

2. Hydrolysis of L-alanyl-L-glutamine (ALAGLN1c), EC 3.4.11.23
   L-alanyl-L-glutamine + H2O <=> L-alanine + L-glutamine  (cytoplasm)
   Genes: F553_RS0102990 or F553_RS0105540 or pepD [F553_RS0107545] or iadA [F553_RS0111065]

3. Hydrolysis of L-alanyl-L-glutamate (ALAGLU1c), EC 3.4.11.23
   L-alanyl-L-glutamate + H2O <=> L-alanine + L-glutamate  (cytoplasm)
   Genes: F553_RS0102990 or F553_RS0105540 or pepD [F553_RS0107545] or iadA [F553_RS0111065]

4. Hydrolysis of L-alanylglycine (ALAGLY1c), EC 3.4.11.23
   L-alanylglycine + H2O <=> L-alanine + Glycine  (cytoplasm)
   Genes: F553_RS0102990 or F553_RS0105540 or pepD [F553_RS0107545] or iadA [F553_RS0111065]

5. Hydrolysis of L-alanyl-L-histidine (ALAHIS1c), EC 3.4.11.23
   L-alanyl-L-histidine + H2O <=> L-alanine + L-histidine  (cytoplasm)
   Genes: F553_RS0102990 or F553_RS0105540 or pepD [F553_RS0107545] or iadA [F553_RS0111065]

6. Hydrolysis of L-alanyl-L-leucine (ALALEU1c), EC 3.4.11.23
   L-alanyl-L-leucine + H2O <=> L-alanine + L-leucine  (cytoplasm)
   Genes: F553_RS0102990 or F553_RS0105540 or pepD [F553_RS0107545] or iadA [F553_RS0111065]

7. Hydrolysis of L-alanyl-L-threonine (ALATHR1c), EC 3.4.11.23
   L-alanyl-L-threonine + H2O <=> L-alanine + L-threonine  (cytoplasm)
   Genes: F553_RS0102990 or F553_RS0105540 or pepD [F553_RS0107545] or iadA [F553_RS0111065]

8. Hydrolysis of L-methionyl-L-alanine (METALA1c), EC 3.4.11.23
   H2O + L-methionyl-L-alanine <=> L-alanine + L-methionine  (cytoplasm)
   Genes: F553_RS0102990 or F553_RS0105540 or pepD [F553_RS0107545] or iadA [F553_RS0111065]

9. Hydrolysis of Glycyl-L-methionine (GLYMET1c), EC 3.4.11.23
   Glycyl-L-methionine + H2O <=> Glycine + L-methionine  (cytoplasm)
   Genes: F553_RS0102990 or F553_RS0105540 or pepD [F553_RS0107545] or iadA [F553_RS0111065]

10. Hydrolysis of Glycyl-L-asparagine (GLYASN1c), EC 3.4.11.23
   Glycyl-L-asparagine + H2O <=> L-asparagine + Glycine  (cytoplasm)
   Genes: F553_RS0102990 or F553_RS0105540 or pepD [F553_RS0107545] or iadA [F553_RS0111065]

11. Hydrolysis of Glycyl-L-aspartate (GLYASP1c), EC 3.4.11.23
   Glycyl-L-aspartate + H2O <=> L-aspartate + Glycine  (cytoplasm)
   Genes: F553_RS0102990 or F553_RS0105540 or pepD [F553_RS0107545] or iadA [F553_RS0111065]

12. Hydrolysis of Glycyl-L-glutamine (GLYGLN1c), EC 3.4.11.23
   Glycyl-L-glutamine + H2O <=> L-glutamine + Glycine  (cytoplasm)
   Genes: F553_RS0102990 or F553_RS0105540 or pepD [F553_RS0107545] or iadA [F553_RS0111065]

13. Hydrolysis of Glycyl-L-glutamate (GLYGLU1c), EC 3.4.11.23
   Glycyl-L-glutamate + H2O <=> L-glutamate + Glycine  (cytoplasm)
   Genes: F553_RS0102990 or F553_RS0105540 or pepD [F553_RS0107545] or iadA [F553_RS0111065]

14. Hydrolysis of Glycylleucine (GLYLEUHYDROc), EC 3.4.11.2
   Glycylleucine + H2O <=> Glycine + L-leucine  (cytoplasm)
   Genes: F553_RS0102990 or F553_RS0105540 or pepD [F553_RS0107545] or iadA [F553_RS0111065]

15. Hydrolysis of Glycylphenylalanine (GLYPHEHYc), EC 3.4.11.2
   Glycylphenylalanine + H2O <=> Glycine + L-phenylalanine  (cytoplasm)
   Genes: F553_RS0102990 or F553_RS0105540 or pepD [F553_RS0107545] or iadA [F553_RS0111065]

16. Hydrolysis of Prolylglycine (GLYPROPRO1c), EC 3.4.13.18
   Glycylproline + H2O <=> Glycine + L-proline  (cytoplasm)
   Genes: F553_RS0102990 or F553_RS0105540 or pepD [F553_RS0107545] or iadA [F553_RS0111065]

17. Hydrolysis of Glycyl-L-tyrosine (GLYTYR1c), EC 3.4.11.23
   Glycyl-L-tyrosine + H2O <=> Glycine + L-tyrosine  (cytoplasm)
   Genes: F553_RS0102990 or F553_RS0105540 or pepD [F553_RS0107545] or iadA [F553_RS0111065]

18. Gly-Cys aminopeptidase (AMPTASEGC)
   Gly-Cys + H2O => L-cysteine + Glycine  (cytoplasm)
   Genes: F553_RS0102990 or F553_RS0105540 or pepD [F553_RS0107545] or iadA [F553_RS0111065]